One subsystem of AGORA2 Bifidobacterium adolescentis ERR2230053, a genome-scale metabolic model of Bifidobacterium adolescentis ERR2230053, version 2.01: 8 reactions.

1. Glycochenodeoxycholate hydrolysis by bile salt hydrolase (EC 3.5.1.24)
   glycochenodeoxycholate + H2O → chenodeoxycholate + Glycine + H+  (extracellular space)

2. Glycocholate hydrolysis by bile salt hydrolase (EC 3.5.1.24)
   glycocholate + H2O → Cholate + Glycine + H+  (extracellular space)

3. Glycodeoxycholate hydrolysis by bile salt hydrolase (EC 3.5.1.24)
   Glycodeoxycholic Acid + H2O → deoxycholic acid + Glycine + H+  (extracellular space)

4. Glycolithocholate hydrolysis by bile salt hydrolase (EC 3.5.1.24)
   glycolithocholate + H2O → lithocholate + Glycine  (extracellular space)

5. Taurochenodeoxycholate hydrolysis by bile salt hydrolase (EC 3.5.1.24, EC 3.5.1.74)
   H2O + taurochenodeoxycholate → chenodeoxycholate + H+ + Taurine  (extracellular space)

6. Taurocholate hydrolysis by bile salt hydrolase (EC 3.5.1.24)
   H2O + taurocholate → Cholate + H+ + Taurine  (extracellular space)

7. Taurodeoxycholate hydrolysis by bile salt hydrolase (EC 3.5.1.24)
   H2O + Taurodeoxycholic acid → deoxycholic acid + Taurine  (extracellular space)

8. Taurolithocholate hydrolysis by bile salt hydrolase (EC 3.5.1.24)
   taurolithocholate + H2O → lithocholate + Taurine  (extracellular space)

Subsystem: Bile acid metabolism